Organism: Bifidobacterium breve 689b
Source: Bifidobacterium_breve_689b_PGDB PathoLogic 1.0 (computationally predicted pathway/genome database)

Reaction steps:
1. a β-D-glucuronoside + H2O => D-glucopyranuronate + an alcohol (EC 3.2.1.31)
   enzyme: Beta-glucuronidase, encoded by uidA (KFKCNJGC_01494)
2. D-glucopyranuronate <=> aldehydo-D-glucuronate (spontaneous)
3. aldehydo-D-glucuronate => D-fructuronate (EC 5.3.1.12)
   enzyme: Uronate isomerase, encoded by uxaC (KFKCNJGC_00543)

Genes (2): uidA, uxaC

The pathway described above is: β-D-glucuronide and D-glucuronate degradation

Identifier: PWY-7247
Synonyms: D-glucuronate catabolism; D-glucuronate degradation; glucuronic acid degradation; glucuronate degradation; β-D-glucuronide degradation
Pathway class: D-Glucuronate Degradation
Evidence: computational
